# Nucleotide excision repair - Corylus avellana (European hazelnut)
KEGG pathway cave03420
Organism: Corylus avellana (European hazelnut) (Eukaryotes > Plants > Eudicots > Birch family)
Derived from the reference map by orthology, which does not show that the pathway is active here.
Class: Genetic Information Processing > Replication and repair

Nucleotide excision repair (NER) is a mechanism to recognize and repair bulky DNA damage caused by compounds, environmental carcinogens, and exposure to UV-light. In humans hereditary defects in the NER pathway are linked to at least three diseases: xeroderma pigmentosum (XP), Cockayne syndrome (CS), and trichothiodystrophy (TTD). The repair of damaged DNA involves at least 30 polypeptides within two different sub-pathways of NER known as transcription-coupled repair (TCR-NER) and global genome repair (GGR-NER). TCR refers to the expedited repair of lesions located in the actively transcribed strand of genes by RNA polymerase II (RNAP II). In GGR-NER the first step of damage recognition involves XPC-hHR23B complex together with XPE complex (in prokaryotes, uvrAB complex). The following steps of GGR-NER and TCR-NER are similar.

## Genes
* 132161621: replication protein [K10740]
* 132161775: DNA-directed RNA polymerases II, IV and V subunit 6A-like [K03014]
* EMB2775 (132161854): replication factor [K10756]
* 132162325: replication factor [K10756]
* 132163250: DNA polymerase epsilon catalytic subunit A-like [K02324; EC 2.7.7.7]
* RFC1 (132163425): replication factor [K10754]
* LIG1 (132163569): DNA ligase 1 [K10747; EC 6.5.1.1, 6.5.1.6, 6.5.1.7]
* 132163747: proliferating cell nuclear antigen [K04802]
* PCNA2 (132164086): proliferating cell nuclear antigen [K04802]
* NF-YB11 (132164137): DNA polymerase II subunit B4 [K02326; EC 2.7.7.7]
* DDB2 (132164764): protein DAMAGED DNA-BINDING 2 [K10140]
* 132165329: DNA-directed RNA polymerases II, IV and V subunit 8B-like [K03016]
* RPA1A (132165585): replication protein [K07466]
* CHR8 (132165668): protein CHROMATIN REMODELING 8 [K10841]
* 132165772: DNA polymerase delta catalytic subunit [K02327; EC 2.7.7.7]
* NRPB4 (132166128): DNA-directed RNA polymerase II subunit 4 [K03012]
* 132166206: RING-box protein 1a [K03868; EC 2.3.2.32]
* RBX1 (132166306): RING-box protein 1a [K03868; EC 2.3.2.32]
* 132166320: DNA-directed RNA polymerases II, IV and V subunit 11 [K03008]
* POLD4 (132167061): uncharacterized protein LOC132167061 [K03505]
* 132167142: DNA-directed RNA polymerases II, IV and V subunit 11-like [K03008]
* 132167967: DNA-directed RNA polymerases II and V subunit 8A-like [K03016]
* UVH6 (132168752): general transcription and DNA repair factor IIH helicase subunit XPD [K10844; EC 5.6.2.3]
* 132169858: general transcription and DNA repair factor IIH subunit TFB2-like [K03144]
* 132170216: DNA damage-binding protein 1 [K10610]
* CUL4 (132170272): cullin-4 [K10609]
* ERCC1 (132170274): DNA excision repair protein ERCC-1 [K10849]
* 132171147: DNA-directed RNA polymerases IV and V subunit 4-like [K03012]
* 132171373: general transcription and DNA repair factor IIH subunit TFB2-like isoform X1 [K03144]
* 132171374: general transcription and DNA repair factor IIH subunit TFB2-like [K03144]
* CYCH;1 (132171741): cyclin-H1-1 [K06634]
* NRPB2 (132172137): DNA-directed RNA polymerase II subunit RPB2 [K03010; EC 2.7.7.6]
* 132172227: cyclin-dependent kinase D-3-like [K02202; EC 2.7.11.22, 2.7.11.23]
* NRPB1 (132172426): DNA-directed RNA polymerase II subunit RPB1 [K03006; EC 2.7.7.6]
* 132173512: DNA polymerase I B, chloroplastic/mitochondrial-like [K02335; EC 2.7.7.7]
* 132173840: replication protein [K07466]
* 132174482: DNA-directed RNA polymerases II, IV and V subunit 6A-like [K03014]
* 132174551: DNA polymerase I A, chloroplastic/mitochondrial-like [K02335; EC 2.7.7.7]
* 132174788: general transcription and DNA repair factor IIH subunit TFB1-1-like [K03141]
* GTF2H2 (132174988): general transcription factor IIH subunit 2 [K03142]
* RFC2 (132175092): replication factor [K10755]
* POLD3 (132175142): LOW QUALITY PROTEIN: uncharacterized protein LOC132175142 [K03504]
* RPA70B (132175262): replication protein [K07466]
* 132175341: replication protein [K10740]
* 132175385: replication protein [K10740]
* 132175410: replication protein [K10740]
* 132175509: DNA-directed RNA polymerases II and IV subunit 5A-like [K03013]
* XPB1 (132175721): general transcription and DNA repair factor IIH helicase subunit XPB1 isoform X1 [K10843; EC 5.6.2.4]
* UVH1 (132176135): DNA repair endonuclease UVH1 isoform X1 [K10848; EC 3.1.-.-]
* 132176208: DNA-directed RNA polymerases II and IV subunit 5A-like [K03013]
* 132179803: DNA-directed RNA polymerases II, IV and V subunit 3-like [K03011]
* 132180637: ubiquitin receptor RAD23c [K10839]
* UVH3 (132180816): DNA repair protein UVH3 isoform X1 [K10846]
* 132181224: DNA-directed RNA polymerases II, IV and V subunit 6A [K03014]
* RAD4 (132181308): DNA repair protein RAD4 [K10838]
* 132181323: DNA-directed RNA polymerases II, IV and V subunit 6A [K03014]
* 132182542: general transcription and DNA repair factor IIH subunit TFB4 [K03143]
* 132184134: ubiquitin receptor RAD23c-like isoform X1 [K10839]
* 132184577: uncharacterized protein LOC132184577 [K10842]
* 132184956: replication factor [K10756]
* EMB1968 (132185830): replication factor [K10755]
* DPB2 (132185936): DNA polymerase epsilon subunit [K02325; EC 2.7.7.7]
* 132186564: proliferating cell nuclear antigen-like [K04802]
* 132186571: uncharacterized protein LOC132186571 [K04802]
* 132186898: UV-stimulated scaffold protein [K23720]
* NRPB7 (132187438): DNA-directed RNA polymerase II subunit RPB7 [K03015]
* 132187717: DNA-directed RNA polymerases II and IV subunit 5A-like isoform X1 [K03013]
* 132187731: ubiquitin receptor RAD23b-like [K10839]
* 132188661: DNA-directed RNA polymerases II, IV and V subunit 6A-like [K03014]
* RPA2 (132189834): replication protein [K10739]
* 132190086: DNA-directed RNA polymerases II, IV and V subunit 9A [K03017]
* ATCSA-1 (132190380): WD repeat-containing protein ATCSA-1 [K10570]
* RPA32B (132190458): replication protein [K10739]
* NRPE5 (132191705): DNA-directed RNA polymerase V subunit 5A-like [K03013]
* POLD2 (132191920): DNA polymerase delta small subunit [K02328]

## Related pathways
* RNA polymerase; Ubiquitin mediated proteolysis
